FMN biosynthesis in Paenibacillus vortex V453

Class: Cofactor biosynthesis. Proteins placed by automatic annotation (unreviewed entries).

Sub-pathway: FMN from riboflavin (ATP route)
Step 1 of 1: riboflavin kinase (EC 2.7.1.26); FAD synthase (EC 2.7.7.2). Genes: PVOR_22479 (A0A2R9SRU6)
  riboflavin + ATP = FMN + ADP + H(+) [RHEA:14357]
  FMN + ATP + H(+) = FAD + diphosphate [RHEA:17237]
